Pathway: beta-Alanine metabolism - Helicovermis profundi
KEGG pathway hprf00410
Organism: Helicovermis profundi (Prokaryotes > Bacteria > Clostridia > Helicovermis)
Derived from the reference map by orthology, which does not show that the pathway is active here.
Class: Metabolism > Metabolism of other amino acids

Reactions
  Propanoyl-CoA <=> Propenoyl-CoA. Electron-transferring flavoprotein + Propanoyl-CoA <=> Reduced electron-transferring flavoprotein + Propenoyl-CoA (R04432, EC 1.3.8.1). Catalysed by butyryl-CoA dehydrogenase: HLPR_07360.
  beta-Alanine => Pantothenate. ATP + (R)-Pantoate + beta-Alanine <=> AMP + Diphosphate + Pantothenate (R02473, EC 6.3.2.1). Catalysed by pantoate--beta-alanine ligase: panC (HLPR_08240).
  L-Aspartate => beta-Alanine. L-Aspartate <=> beta-Alanine + CO2 (R00489, EC 4.1.1.11). Catalysed by aspartate 1-decarboxylase: HLPR_08250.
  3-Aminopropanal => beta-Alanine. 3-Aminopropanal + NAD+ + H2O <=> beta-Alanine + NADH + H+ (R00904, EC 1.2.1.3). Catalysed by aldehyde dehydrogenase (NAD+): HLPR_12650.
  4-Aminobutyraldehyde => 4-Aminobutanoate. 4-Aminobutyraldehyde + NAD+ + H2O <=> 4-Aminobutanoate + NADH + H+ (R02549, EC 1.2.1.3). Catalysed by aldehyde dehydrogenase (NAD+): HLPR_12650.
